oleate beta-oxidation (thioesterase-dependent, yeast) in Minicystis rosea
Subsystem of Minicystis-rosea (paromita98/RECONSTRUCTION-OF-GENOME-SCALE-METABOLIC-MODEL), a genome-scale metabolic model of Minicystis rosea. It holds 5 reactions and 2 genes.

1. 3-cis-Dodecenoyl-CoA delta3-cis-delta2-trans-isomerase (rxn02869_c0), EC 5.3.3.8
   (3Z)-Dodecenoyl-CoA <=> H+ + (2E)-Dodecenoyl-CoA  (cytosol)
   Genes: NZ_CP016211_1_11580717_11578552 or NZ_CP016211_1_3588339_3586228
   KEGG R04100; MetaNetX MNXR108657

2. cis,cis-3,6-Dodecadienoyl-CoA delta3-cis-delta2-trans-isomerase (rxn03254_c0), EC 5.3.3.8
   cis,cis-3,6-Dodecadienoyl-CoA <=> trans,cis-Lauro-2,6-dienoyl-CoA  (cytosol)
   Genes: NZ_CP016211_1_11580717_11578552 or NZ_CP016211_1_3588339_3586228
   KEGG R04756; MetaNetX MNXR109096

3. hexadecenoyl-coa cis-trans isomerization (rxn08706_c0), EC 5.3.3.8
   Hexadecenoyl-CoA => H+ + (2E)-Hexadecenoyl-CoA  (cytosol)
   Genes: NZ_CP016211_1_11580717_11578552 or NZ_CP016211_1_3588339_3586228

4. Octadecenoyl-coa cis-trans isomerization (rxn09038_c0), EC 5.3.3.8
   Octadecenoyl-CoA => (2E)-Octadecenoyl-CoA  (cytosol)
   Genes: NZ_CP016211_1_11580717_11578552 or NZ_CP016211_1_3588339_3586228

5. tetradecenoyl-coa cis-trans isomerization (rxn09288_c0), EC 5.3.3.8
   Tetradecenoyl-CoA => H+ + (2E)-Tetradecenoyl-CoA  (cytosol)
   Genes: NZ_CP016211_1_11580717_11578552 or NZ_CP016211_1_3588339_3586228

Genes: NZ_CP016211_1_11580717_11578552, NZ_CP016211_1_3588339_3586228